Menaquinone biosynthesis in Aristaeella lactis WTE2008

Genome GCF_018118585.1 (Clostridia); 5 of 12 orthologous groups present.

- MenH, 2-succinyl-6-hydroxy-2,4-cyclohexadiene-1-carboxylate synthase (COG0596; EC 4.2.99.20): JYE50_RS03595 (WP_084094519.1, 260 aa), JYE50_RS06630 (WP_179138439.1, 303 aa), JYE50_RS08960 (WP_084095198.1, 293 aa)
- MenE/FadK, O-succinylbenzoic acid-CoA ligase (COG0318; EC 6.2.1.26): JYE50_RS04170 (WP_084094623.1, 837 aa), JYE50_RS05365 (WP_084094843.1, 515 aa), JYE50_RS07495 (WP_084096862.1, 544 aa)
- FadM, 1,4-dihydroxy-2-naphthoyl-CoA hydrolase (COG0824; EC 3.1.2.28): JYE50_RS00110 (WP_084095864.1, 133 aa), JYE50_RS05750 (WP_084094918.1, 138 aa)
- Add, 6-amino-6-deoxyfutalosine deaminase (COG1816; EC 3.5.4.40): JYE50_RS00560 (WP_084095947.1, 814 aa), JYE50_RS01140 (WP_084096640.1, 314 aa)
- MtnN, Futalosine hydrolase (COG0775; EC 3.2.2.26): JYE50_RS13505 (WP_084096121.1, 225 aa)
Not found in this genome: MenF (COG1169), MenD (COG1165), MenC (COG1441), MenB (COG0447), MenA (COG1575), MqnA (COG1427), MqnD (COG2107)
